Organism: Aethionema arabicum
Source: PlantRegMap
Method: promoter scan with the factor's binding motif, no further support

Genes with the motif in their promoter (340):
AA496G00002, AA482G00001, AA43G00068, AA114G00025, AA18G00099, AA4G00060, AA311G00006, AA7G00108, AA46G00024, AA44G00627, AA53G01202, AA105G00009, AA53G00846, AA31G00387, AA54G00153, AA39G00711, AA21G00497, AA26G00007, AA46G00040, AA81G00017, AA96G00005, AA123G00155, AA2G00249, AA16G00010, AA10G00409,
AA39G00652, AA26G00460, AA21G00532, AA21G00533, AA44G00591, AA232G00008, AA81G00063, AA87G00265, AA33G00089, AA53G01294, AA3G00264, AA621G00001, AA543G00002, AA93G00175, AA81G00067, AA54G00260, AA96G00003, AA33G00193, AA33G00239, AA87G00232, AA2G00250, AA18G00223, AA13G00135, AA65G00100, AA43G00069,
AA39G00101, AA57G00298, AA1G00036, AA53G01017, AA22G00047, AA4G00216, AA23G00075, AA33G00255, AA61G00029, AA42G00009, AA32G01198, AA10G00086, AA44G00081, AA39G00324, AA7G00042, AA39G00267, AA4G00264, AA87G00071, AA275G00003, AA21G00408, AA57G00166, AA32G00549, AA6G00190, AA43G00070, AA15G00079,
AA33G00175, AA18G00231, AA44G00394, AA53G00317, AA26G00826, AA53G01398, AA200G00002, AA31G00732, AA31G00885, AA31G00893, AA39G00611, AA31G00131, AA6G00257, AA6G00185, AA5G00165, AA53G00627, AA40G00374, AA43G00073, AA805G00001, AA53G00026, AA53G00895, AA21G00462, AA17G00079, AA32G00034, AA105G00028,
AA8G00255, AA198G00026, AA198G00025, AA19G00244, AA228G00018, AA19G00157, AA272G00001, AA39G00631, AA32G00658, AA96G00049, AA6G00175, AA42G00024, AA26G00683, AA19G00104, AA65G00270, AA218G00006, AA29G00089, AA118G00030, AA40G00007, AA53G01360, AA87G00020, AA26G00051, AA26G00419, AA43G00067, AA40G00566,
AA31G00444, AA32G00110, AA44G00660, AA26G00470, AA9G00152, AA5G00167, AA39G00292, AA312G00001, AA87G00277, AA23G00052, AA120G00013, AA26G00130, AA19G00265, AA6G00100, AA102G00287, AA21G00549, AA112G00011, AA102G00266, AA31G00855, AA26G00623, AA44G00075, AA67G00019, AA55G00019, AA102G00308, AA53G00732,
AA19G00264, AA134G00047, AA262G00005, AA50G00032, AA32G00122, AA27G00175, AA26G00745, AA33G00332, AA19G00430, AA462G00006, AA123G00081, AA29G00287, AA396G00004, AA59G00005, AA44G00657, AA32G00737, AA33G00349, AA39G00442, AA38G00095, AA53G00536, AA53G00473, AA236G00003, AA13G00132, AA19G00006, AA16G00108,
AA31G00787, AA29G00323, AA8G00358, AA2G00248, AA295G00001, AA7G00143, AA39G00756, AA31G00733, AA27G00007, AA39G00197, AA19G00245, AA44G00725, AA33G00040, AA40G00074, AA13G00131, AA378G00001, AA246G00010, AA19G00018, AA8G00261, AA6G00101, AA31G00509, AA52G00049, AA10G00447, AA5G00029, AA116G00016,
AA24G00011, AA44G00085, AA8G00228, AA87G00076, AA67G00037, AA145G00002, AA370G00002, AA9G00049, AA39G00432, AA18G00202, AA44G00087, AA35G00066, AA32G00112, AA40G00671, AA459G00002, AA64G00026, AA31G00010, AA61G00645, AA43G00072, AA29G00278, AA771G00003, AA31G00508, AA29G00324, AA39G00435, AA5G00263,
AA38G00086, AA60G00202, AA57G00056, AA832G00003, AA26G00066, AA42G00013, AA54G00085, AA39G00612, AA102G00264, AA34G00045, AA39G00221, AA592G00003, AA32G00649, AA26G00149, AA11G00003, AA159G00005, AA711G00001, AA6G00099, AA26G00435, AA107G00006, AA25G00062, AA109G00004, AA19G00330, AA39G00201, AA30G00379,
AA75G00033, AA33G00312, AA43G00013, AA65G00108, AA46G00136, AA87G00281, AA27G00066, AA29G00048, AA44G00074, AA90G00012, AA40G00008, AA44G00077, AA44G00449, AA87G00295, AA65G00228, AA50G00025, AA53G01157, AA44G00076, AA543G00005, AA119G00006, AA13G00008, AA5G00280, AA18G00110, AA44G00084, AA65G00011,
AA8G00328, AA205G00001, AA33G00324, AA77G00022, AA40G00551, AA43G00071, AA21G00176, AA18G00242, AA40G00515, AA228G00014, AA40G00667, AA37G00116, AA18G00075, AA26G00260, AA57G00365, AA129G00011, AA44G00080, AA32G00105, AA102G00043, AA148G00006, AA584G00001, AA61G00439, AA43G00074, AA32G00948, AA32G00937,
AA446G00003, AA14G00073, AA57G00151, AA19G00267, AA44G00083, AA65G00155, AA6G00184, AA11G00098, AA39G00443, AA32G00312, AA30G00246, AA1G00039, AA38G00096, AA54G00423, AA56G00054, AA2G00247, AA139G00008, AA44G00082, AA33G00035, AA31G00243, AA19G00226, AA13G00074, AA65G00014, AA16G00040, AA93G00102,
AA44G00086, AA61G00385, AA190G00002, AA18G00241, AA6G00102, AA30G00380, AA40G00485, AA68G00037, AA57G00352, AA29G00049, AA40G00349, AA44G00597, AA38G00041, AA23G00053, AA32G00995

Regulon: AA39G00700 targets
